# Phytohormone action > gibberellin > perception and signal transduction

Organism: Punica granatum
Source: MapMan bin assignment (PLAZA 5.0)

Phytohormone action > gibberellin > perception and signal transduction > receptor protein (GID1) (3):
- PGR119G0368
- PGR083G0934
- PGR044G1362

Phytohormone action > gibberellin > perception and signal transduction > signal transducer (DELLA) (3):
PGR042G0080, PGR083G2479, PGR102G3085

Phytohormone action > gibberellin > perception and signal transduction > substrate adaptor of SCF ubiquitin ligase (SLY) (4):
PGR044G0094 PGR042G3175 PGR083G0083 PGR044G1888

Identifier: 11.6.2
Parent bin: Phytohormone action > gibberellin
Child terms with annotated genes: Phytohormone action > gibberellin > perception and signal transduction > receptor protein (GID1) (3); Phytohormone action > gibberellin > perception and signal transduction > signal transducer (DELLA) (3); Phytohormone action > gibberellin > perception and signal transduction > substrate adaptor of SCF ubiquitin ligase (SLY) (4)
